Murein Recycling in Staphylococcus simiae CCM 7213
Subsystem of EMBL GEMs Staphylococcus simiae CCM 7213, a genome-scale metabolic model of Staphylococcus simiae CCM 7213. It holds 5 reactions and 3 genes.
The model file names no subsystems; reactions are grouped by the subsystem or pathway that their identifiers have in BiGG, VMH, KEGG or MetaCyc, so a group may be only a fragment of its pathway.

- L-alanine-L-glutamate + H2O → L-Alanine + L-Glutamate in the cytosol. L-alanyl-gamma-L-glutamate peptidase (EC 3.4.13.18), encoded by WP_002461683.1.
- H2O + Two disacharide linked murein units, pentapeptide corsslinked tripeptide (A2pm->A2pm) (middle of chain) → Two linked disacharide pentapeptide and tripeptide murein units (uncrosslinked, middle of chain) in the periplasm. Murein L,D-endopeptidase (murein5px3p) (periplasm), encoded by WP_002461555.1 or WP_002464249.1.
- Two linked disacharide tetrapeptide and tripeptide murein units (uncrosslinked, middle of chain) → N-Acetyl-D-glucosamine(anhydrous)N-Acetylmuramyl-tripeptide + N-Acetyl-D-glucosamine(anhydrous)N-Acetylmuramyl-tetrapeptide in the periplasm. Murein lytic transglycosylase (murein4p3p) (periplasm), no gene assigned.
- N-Acetyl-D-glucosamine(anhydrous)N-Acetylmuramyl-tripeptide + H2O → L-alanine-D-glutamate-meso-2,6-diaminoheptanedioate + N-Acetyl-D-glucosamine(anhydrous)N-Acetylmuramic acid in the periplasm. N-Acetyl-D-glucosamine(anhydrous)N-Acetylmuramyl-tripeptide amidase (periplasm), no gene assigned.
- N-Acetyl-D-glucosamine(anhydrous)N-Acetylmuramyl-tetrapeptide + H2O → L-alanine-D-glutamate-meso-2,6-diaminoheptanedioate-D-alanine + N-Acetyl-D-glucosamine(anhydrous)N-Acetylmuramic acid in the periplasm. N-Acetyl-D-glucosamine(anhydrous)N-Acetylmuramyl-tetrapeptide amidase (periplasm), no gene assigned.